# Insect hormone biosynthesis - Oncorhynchus nerka (sockeye salmon)
KEGG pathway one00981
Organism: Oncorhynchus nerka (sockeye salmon) (Eukaryotes > Animals > Fishes > other Teleostei)
Genes are placed on KEGG's reference pathway by orthology. The organism may not use every step.
Class: Metabolism > Metabolism of terpenoids and polyketides

[Reactions]
  2-trans,6-trans-Farnesal => Farnesoic acid. 2-trans,6-trans-Farnesal + NAD+ + H2O <=> Farnesoic acid + NADH + H+ (R08146, EC 1.2.1.3). Catalysed by aldehyde dehydrogenase (NAD+): 115102563, 115102664, aldh3a2b (115106814), aldh16a1 (115110049), 115124881, 115125326, 115129275.
  Cholesterol => 7-Dehydrocholesterol. Cholesterol + Oxygen + NADH + H+ <=> 7-Dehydrocholesterol + NAD+ + 2 H2O (R11007, EC 1.14.19.21). Catalysed by cholesterol 7-desaturase: zgc:92275 (115123474).
  Cholesterol => 7-Dehydrocholesterol. Cholesterol + Oxygen + NADPH + H+ <=> 7-Dehydrocholesterol + NADP+ + 2 H2O (R11008, EC 1.14.19.21). Catalysed by cholesterol 7-desaturase: zgc:92275.
